CTP biosynthesis via salvage pathway in Chryseobacterium flavum

Class: Pyrimidine metabolism. Proteins placed by automatic annotation (unreviewed entries).

Sub-pathway: CTP from cytidine
Step 1 of 3: uridine/cytidine kinase (EC 2.7.1.48). Genes: DRF59_14300 (A0A3D9CJQ1)
  uridine + ATP = UMP + ADP + H(+) [RHEA:16825]
  cytidine + ATP = CMP + ADP + H(+) [RHEA:24674]
